(S)-3-hydroxy-3-methylglutaryl-CoA degradation in Trinickia fusca

Class: Metabolic intermediate metabolism. Proteins placed by automatic annotation (unreviewed entries).

Sub-pathway: acetoacetate from (S)-3-hydroxy-3-methylglutaryl-CoA
Step 1 of 1: hydroxymethylglutaryl-CoA lyase (EC 4.1.3.4). Genes: D7S89_11185 (A0A494XEY7)
  (3S)-3-hydroxy-3-methylglutaryl-CoA = acetoacetate + acetyl-CoA [RHEA:24404]
